A KEGG organism pathway
Organism: Panicum virgatum (switchgrass) (Eukaryotes > Plants > Monocots > Grass family)
The steps and any description are KEGG's general ones. This genome's genes are matched to them by orthology.

[Reaction sequence 1]
Step 1: L-Glutamate => 4-Aminobutanoate. L-Glutamate <=> 4-Aminobutanoate + CO2 (R00261, EC 4.1.1.15). Catalysed by glutamate decarboxylase: 120641146, 120641151, 120690436, 120646727, 120692255, 120678586, 120649947, 120682613, 120712589.
Step 2: 4-Aminobutanoate <=> Succinate semialdehyde. 4-Aminobutanoate + Pyruvate <=> Succinate semialdehyde + L-Alanine (R10178, EC 2.6.1.96). Catalysed by 4-aminobutyrate---pyruvate transaminase: 120641765, 120679028, 120682433, 120682502, 120711754.
Step 3: Succinate semialdehyde => Succinate. Succinate semialdehyde + NAD+ + H2O <=> Succinate + NADH + H+ (R00713, EC 1.2.1.24). Catalysed by succinate-semialdehyde dehydrogenase, mitochondrial: 120654790, 120667033.

[Reaction sequence 2 (genes listed for only part of it)]
Step 1: Acetyl-CoA <=> Acetoacetyl-CoA. 2 Acetyl-CoA <=> CoA + Acetoacetyl-CoA (R00238, EC 2.3.1.9). Catalysed by acetyl-CoA C-acetyltransferase: 120706239, 120677008, 120663769, 120696895.
Step 2: Acetoacetyl-CoA + Acetyl-CoA => (S)-3-Hydroxy-3-methylglutaryl-CoA. (S)-3-Hydroxy-3-methylglutaryl-CoA + CoA <=> Acetyl-CoA + H2O + Acetoacetyl-CoA (R01978, EC 2.3.3.10). Catalysed by hydroxymethylglutaryl-CoA synthase: 120690820, 120661288, 120647541, 120684661.
Step 3: (S)-3-Hydroxy-3-methylglutaryl-CoA => Acetoacetate + Acetyl-CoA. (S)-3-Hydroxy-3-methylglutaryl-CoA <=> Acetyl-CoA + Acetoacetate (R01360, EC 4.1.3.4). Catalysed by hydroxymethylglutaryl-CoA lyase: 120685503, 120643495, 120673945, 120706487, 120663498, 120696643.
Step 4: Acetoacetate <=> (R)-3-Hydroxybutanoate. Reaction R01361. No gene is listed for this step.
Step 5: From the product of step 3: Acetoacetate => Acetone. Reaction R01366. No gene is listed for this step.

[Further reactions]
- Pyruvate => (S)-2-Acetolactate. (S)-2-Acetolactate + CO2 <=> 2 Pyruvate (R00226, EC 2.2.1.6). Catalysed by acetolactate synthase I/II/III large subunit: 120655833, 120702465; acetolactate synthase I/III small subunit: 120685480, 120656389, 120643929, 120707985.
- Butanoic acid => Butanoyl-CoA. ATP + Butanoic acid + CoA <=> AMP + Diphosphate + Butanoyl-CoA (R01176, EC 6.2.1.2). Catalysed by acetate/butyrate---CoA ligase: 120691028, 120652634, 120652635.
- Crotonoyl-CoA <=> (S)-3-Hydroxybutanoyl-CoA. (S)-3-Hydroxybutanoyl-CoA <=> Crotonoyl-CoA + H2O (R03026, EC 4.2.1.17). Catalysed by enoyl-CoA hydratase: 120687554, 120652596.
- (S)-3-Hydroxybutanoyl-CoA <=> Acetoacetyl-CoA. (S)-3-Hydroxybutanoyl-CoA + NADP+ <=> Acetoacetyl-CoA + NADPH + H+ (R01976, EC 1.1.1.157). Catalysed by 3-hydroxybutyryl-CoA dehydrogenase: 120672114, 120708347.
- 2-Oxoglutarate => 2-Hydroxyglutarate. 2-Hydroxyglutarate + FAD <=> 2-Oxoglutarate + FADH2 (R03534, EC 1.1.99.2). Catalysed by 2-hydroxyglutarate dehydrogenase: 120673284, 120708411.
- 4-Hydroxybutanoic acid <=> Succinate semialdehyde. 4-Hydroxybutanoic acid + NADP+ <=> Succinate semialdehyde + H+ + NADPH (R09281, EC 1.1.1.-). Catalysed by glyoxylate/succinic semialdehyde reductase: 120656108, 120705234, 120675901, 120709884.

[Compounds on the reference map, across all species]
Pyruvate; Acetyl-CoA; L-Glutamate; 2-Oxoglutarate; Succinate; Succinyl-CoA; Fumarate; Methanol; Butanoyl-CoA; Acetoacetate; Acetone; Succinate semialdehyde; Butanoic acid; Acetoacetyl-CoA; 4-Aminobutanoate; (S)-3-Hydroxy-3-methylglutaryl-CoA; (R)-Malate; Diacetyl; (R)-Acetoin; Crotonoyl-CoA; 4-Hydroxybutanoic acid; (R)-3-Hydroxybutanoate; (S)-3-Hydroxybutanoyl-CoA; Maleic acid; Butanal; (S)-Acetoin; Propan-2-ol; Vinylacetyl-CoA; Glutaconyl-1-CoA; Butanoylphosphate; 2-Hydroxyglutarate; (R,R)-Butane-2,3-diol; (S,S)-Butane-2,3-diol; 2-Hydroxyglutaryl-CoA; (R)-3-Hydroxybutanoyl-CoA; (R)-3-((R)-3-Hydroxybutanoyloxy)butanoate; (S)-2-Acetolactate; 1-Butanol; Poly-beta-hydroxybutyrate; 3-Butynoate; 3-Butyn-1-al; 3-Butyn-1-ol; 4-Hydroxybutyryl-CoA; Methyl acetate; meso-2,3-Butanediol; Propane; Butane

Name of this pathway: Butanoate metabolism - Panicum virgatum (switchgrass)
KEGG pathway pvir00650
Class: Metabolism > Carbohydrate metabolism

[Modules complete in this genome]
- GABA (gamma-Aminobutyrate) shunt (M00027)

[Related pathways]
- Glycolysis / Gluconeogenesis; Citrate cycle (TCA cycle); Alanine, aspartate and glutamate metabolism; Arginine and proline metabolism; Pyruvate metabolism; Vitamin B6 metabolism
